Glycerophospholipid metabolism in Pandoraea faecigallinarum

Class: Membrane lipid metabolism. Proteins placed by automatic annotation (unreviewed entries).

Member: glycerol-3-phosphate dehydrogenase [NAD(P)(+)] (EC 1.1.1.94); glycerol-3-phosphate dehydrogenase (NAD(+)) (EC 1.1.1.8). Genes: gpsA (AB870_13850, A0A0H3WRY6)
  sn-glycerol 3-phosphate + NAD(+) = dihydroxyacetone phosphate + NADH + H(+) [RHEA:11092]
  sn-glycerol 3-phosphate + NADP(+) = dihydroxyacetone phosphate + NADPH + H(+) [RHEA:11096]
